# Bacterial secretion system - Aquiluna borgnonia
KEGG pathway aqg03070
Organism: Aquiluna borgnonia (Prokaryotes > Bacteria > Actinomycetota > Aquiluna)
The steps and any description are KEGG's general ones. This genome's genes are matched to them by orthology.
Class: Environmental Information Processing > Membrane transport

Genes
* HRU87_01955: prepilin peptidase [K02464; EC 3.4.23.43, 2.1.1.-]
* secD (HRU87_03480): protein translocase subunit SecD [K03072]
* secF (HRU87_03485): protein translocase subunit SecF [K03074]
* secE (HRU87_06135): preprotein translocase subunit SecE [K03073]
* secG (HRU87_03795): preprotein translocase subunit SecG [K03075]
* secY (HRU87_00835): preprotein translocase subunit SecY [K03076]
* yajC (HRU87_03475): preprotein translocase subunit YajC [K03210]
* yidC (HRU87_07090): membrane protein insertase YidC [K03217]
* secA (HRU87_01395): preprotein translocase subunit SecA [K03070; EC 7.4.2.8]
* ftsY (HRU87_02325): signal recognition particle-docking protein FtsY [K03110]
* ffh (HRU87_02395): signal recognition particle protein [K03106; EC 3.6.5.4]
* tatA (HRU87_04000): twin-arginine translocase TatA/TatE family subunit [K03116]
* HRU87_05045: Sec-independent protein translocase TatB [K03117]
* tatC (HRU87_04005): twin-arginine translocase subunit TatC [K03118]
